# Enzyme classification > EC_5 isomerases > EC_5.3 intramolecular oxidoreductase

Organism: Quercus lobata
Source: MapMan bin assignment (PLAZA 5.0)

Genes assigned to this bin (1):
- LOC115977382 (xylose isomerase family protein)

Identifier: 50.5.3
Parent bin: Enzyme classification > EC_5 isomerases
